A KEGG organism pathway
Organism: Miscanthus floridulus (Eukaryotes > Plants > Monocots > Grass family)
Projected from a reference pathway through KEGG orthologs, so not all of it need apply to this organism.

[Interactions and regulation (reference wiring, genes placed by orthology)]
- 136493687 [FLS2]/136498301 [FLS2] indirectly activates 136450912 [MEKK1] group (136450912 [MEKK1], 136521237 [MEKK1], 136534110 [MEKK1], 136535962 [MEKK1], 136551381 [MEKK1]).
- 136450912 [MEKK1] group activates 136520529 [MKK2] group (136520529 [MKK2], 136520590 [MKK2], 136527372 [MKK2], 136527530 [MKK2]) by phosphorylation.
- 136520529 [MKK2] group activates 136476446 [MPK4]/136476473 [MPK4] by phosphorylation.
- The complex of 136450912 [MEKK1] group + 136493687 [FLS2]/136498301 [FLS2] indirectly activates 136450912 [MEKK1] group.
- 136475049 [MKK4_5] group (136475049 [MKK4_5], 136478229 [MKK4_5], 136520796 [MKK4_5], 136521100 [MKK4_5], 136528341 [MKK4_5], 136528703 [MKK4_5]) activates 136450912 [MEKK1] group and 136533231 [MPK3]/136535893 [MPK3]/136525322 [MPK6] by phosphorylation.
- 136533231 [MPK3]/136535893 [MPK3]/136525322 [MPK6] activates 136493512 [ACS1_2_6] by phosphorylation.
- 136462288 [OXI1] group (136462288 [OXI1], 136463745 [OXI1], 136474168 [OXI1], 136474179 [OXI1], 136493171 [OXI1], 136496827 [OXI1]) indirectly activates 136504557 [ndk] group (136504557 [ndk], 136504847 [ndk], 136505514 [ndk], 136505538 [ndk], 136505566 [ndk], 136508023 [ndk], 136508160 [ndk], 136512185 [ndk], 136533756 [ndk], 136533761 [ndk], 136540261 [ndk]), 136533231 [MPK3]/136535893 [MPK3]/136525322 [MPK6] and 136473330 [ANP1] group (136473330 [ANP1], 136473390 [ANP1], 136546161 [ANP1], 136551732 [ANP1]).
- 136473330 [ANP1] group activates 136475049 [MKK4_5] group by phosphorylation.
- 136504557 [ndk] group activates 136533231 [MPK3]/136535893 [MPK3]/136525322 [MPK6] by phosphorylation.
- 136537810 [TMEM222] activates 136467938 [ETR] group (136467938 [ETR], 136471451 [ETR], 136475213 [ETR], 136494416 [ETR], 136497229 [ETR], 136521354 [ETR]).
- 136467938 [ETR] group activates 136463453 [CTR1]/136477352 [CTR1]/136534504 [CTR1].
- 136463453 [CTR1]/136477352 [CTR1]/136534504 [CTR1] inhibits 136474653 [MKK9] group (136474653 [MKK9], 136474673 [MKK9], 136475458 [MKK9], 136475472 [MKK9], 136503598 [MKK9], 136503828 [MKK9], 136538188 [MKK9], 136538189 [MKK9], 136538191 [MKK9], 136540370 [MKK9]) by phosphorylation.
- 136474653 [MKK9] group activates 136533231 [MPK3]/136535893 [MPK3]/136525322 [MPK6] by phosphorylation.
- 136477259 [MKK3]/136526375 [MKK3]/136526677 [MKK3] activates 136466673 [MPK1_2]/136520184 [MPK1_2]/136529970 [MPK1_2] by phosphorylation.
- 136466673 [MPK1_2]/136520184 [MPK1_2]/136529970 [MPK1_2] indirectly induces expression of 136468959 [PR1] group (136468959 [PR1], 136480344 [PR1], 136541396 [PR1], 136543702 [PR1], 136549347 [PR1]).
- 136477259 [MKK3]/136526375 [MKK3]/136526677 [MKK3] activates 136525322 [MPK6] by phosphorylation.
- 136479048 [XRN4]/136486204 [XRN4] indirectly inhibits 136466806 [EBF1_2] group (136466806 [EBF1_2], 136526888 [EBF1_2], 136533732 [EBF1_2], 136550045 [EBF1_2], 136552173 [EBF1_2]).
- 136488909 [ERF1]/136545899 [ERF1] induces expression of 136493420 [CHIB] group (136493420 [CHIB], 136493431 [CHIB], 136517217 [CHIB], 136520722 [CHIB], 136522674 [CHIB], 136522675 [CHIB], 136522676 [CHIB], 136523148 [CHIB], 136523149 [CHIB], 136529072 [CHIB]).
- 136453454 [PYL] group (136453454 [PYL], 136476108 [PYL], 136512684 [PYL], 136540105 [PYL]) inhibits 136450071 [PP2C] group (136450071 [PP2C], 136450241 [PP2C], 136450246 [PP2C], 136450727 [PP2C], 136455031 [PP2C], 136456169 [PP2C], 136456172 [PP2C], 136456811 [PP2C], 136460144 [PP2C], 136492942 [PP2C], 136497035 [PP2C], 136501503 [PP2C], 136501907 [PP2C], 136511535 [PP2C], 136511957 [PP2C], 136512110 [PP2C], 136512706 [PP2C], 136512982 [PP2C], 136513227 [PP2C], 136517163 [PP2C], 136518403 [PP2C], 136518430 [PP2C], 136518518 [PP2C], 136529252 [PP2C], 136533799 [PP2C]).
- 136450071 [PP2C] group inhibits 136450816 [SNRK2] group (136450816 [SNRK2], 136450842 [SNRK2], 136472561 [SNRK2], 136490580 [SNRK2], 136492848 [SNRK2], 136496130 [SNRK2], 136498119 [SNRK2], 136498662 [SNRK2], 136502834 [SNRK2], 136510703 [SNRK2], 136511128 [SNRK2], 136513529 [SNRK2], 136513917 [SNRK2], 136517354 [SNRK2], 136517834 [SNRK2], 136518098 [SNRK2], 136522788 [SNRK2], 136522828 [SNRK2], 136527676 [SNRK2], 136530042 [SNRK2], 136540241 [SNRK2], 136542628 [SNRK2], 136543990 [SNRK2], 136544166 [SNRK2]) by dephosphorylation.
- 136450816 [SNRK2] group indirectly activates 136450330 [MAPKKK17_18] group (136450330 [MAPKKK17_18], 136455008 [MAPKKK17_18], 136460903 [MAPKKK17_18], 136512930 [MAPKKK17_18], 136516097 [MAPKKK17_18]).
- 136450330 [MAPKKK17_18] group activates 136477259 [MKK3]/136526375 [MKK3]/136526677 [MKK3].
- 136520529 [MKK2] group activates 136476446 [MPK4]/136476473 [MPK4]/136525322 [MPK6] by phosphorylation.
- 136486880 [RBOH]/136536880 [RBOH] indirectly induces expression of 136462288 [OXI1] group.
- 136496547 [EPF1_2] activates 136464628 [ER] group (136464628 [ER], 136475006 [ER], 136475016 [ER], 136520187 [ER], 136520366 [ER], 136520836 [ER], 136527262 [ER], 136527303 [ER], 136527402 [ER], 136533481 [ER]).
- 136464628 [ER] group activates 136467458 [YDA]/136477899 [YDA]/136491180 [YDA].
- 136467458 [YDA]/136477899 [YDA]/136491180 [YDA] activates 136475049 [MKK4_5] group by phosphorylation.
- 136533231 [MPK3]/136535893 [MPK3]/136525322 [MPK6] inhibits 136524867 [SPCH] by phosphorylation.

[Genes]
- 136504557: uncharacterized protein [K00940; EC 2.7.4.6]
- 136504847: uncharacterized protein [K00940; EC 2.7.4.6]
- 136505514: nucleoside diphosphate kinase 2, chloroplastic-like isoform X1 [K00940; EC 2.7.4.6]
- 136505538: nucleoside diphosphate kinase 2, chloroplastic-like [K00940; EC 2.7.4.6]
- 136505566: nucleoside diphosphate kinase 2, chloroplastic-like [K00940; EC 2.7.4.6]
- 136508023: uncharacterized protein [K00940; EC 2.7.4.6]
- 136508160: uncharacterized protein [K00940; EC 2.7.4.6]
- 136512185: nucleoside diphosphate kinase 3-like [K00940; EC 2.7.4.6]
- 136533756: nucleoside diphosphate kinase 1 [K00940; EC 2.7.4.6]
- 136533761: nucleoside diphosphate kinase 1-like [K00940; EC 2.7.4.6]
- 136540261: nucleoside diphosphate kinase 1 [K00940; EC 2.7.4.6]
- 136449795: calmodulin-1 [K02183]
- 136455913: calmodulin-1 [K02183]
- 136460497: calmodulin-like protein 4 [K02183]
- 136475635: uncharacterized protein [K02183]
- 136483315: uncharacterized protein isoform X1 [K02183]
- 136483470: calmodulin-2\/4-like isoform X1 [K02183]
- 136486187: calmodulin-like [K02183]
- 136486220: calmodulin-like [K02183]
- 136512456: calmodulin-1 [K02183]
- 136512865: probable calcium-binding protein CML9 [K02183]
- 136516619: calmodulin-1 [K02183]
- 136518684: calmodulin-like protein 4 [K02183]
- 136518753: calmodulin-like protein 4 [K02183]
- 136518927: probable calcium-binding protein CML9 [K02183]
- 136519672: calmodulin-like [K02183]
- 136530456: calcium-binding protein CP1-like [K02183]
- 136532484: calmodulin-1 [K02183]
- 136540052: calcium-binding protein CP1-like [K02183]
- 136542827: calmodulin-1 [K02183]
- 136542855: calmodulin-1 [K02183]
- 136545908: calmodulin-1 [K02183]
- 136546160: calcium-binding protein CP1-like [K02183]
- 136449670: catalase isozyme C-like [K03781; EC 1.11.1.6]
- 136449786: catalase isozyme C [K03781; EC 1.11.1.6]
- 136466490: catalase isozyme 3 [K03781; EC 1.11.1.6]
- 136466561: catalase isozyme 3 [K03781; EC 1.11.1.6]
- 136475467: catalase isozyme 3 [K03781; EC 1.11.1.6]
- 136475536: catalase isozyme 3 [K03781; EC 1.11.1.6]
- 136521465: catalase isozyme 1-like [K03781; EC 1.11.1.6]
- 136527478: catalase isozyme 1-like [K03781; EC 1.11.1.6]
- 136527928: catalase isozyme 1 [K03781; EC 1.11.1.6]
- 136475049: mitogen-activated protein kinase kinase 5-like [K13413; EC 2.7.12.2]
- 136478229: mitogen-activated protein kinase kinase 5-like [K13413; EC 2.7.12.2]
- 136520796: mitogen-activated protein kinase kinase 5-like [K13413; EC 2.7.12.2]
- 136521100: mitogen-activated protein kinase kinase 5-like [K13413; EC 2.7.12.2]
- 136528341: mitogen-activated protein kinase kinase 5-like [K13413; EC 2.7.12.2]
- 136528703: mitogen-activated protein kinase kinase 5-like [K13413; EC 2.7.12.2]
- 136450912: mitogen-activated protein kinase kinase kinase 1-like isoform X1 [K13414; EC 2.7.11.25]
- 136521237: mitogen-activated protein kinase kinase kinase 1-like isoform X1 [K13414; EC 2.7.11.25]
- 136534110: mitogen-activated protein kinase kinase kinase 1-like isoform X1 [K13414; EC 2.7.11.25]
- 136535962: mitogen-activated protein kinase kinase kinase 1-like [K13414; EC 2.7.11.25]
- 136551381: mitogen-activated protein kinase kinase kinase 1-like isoform X1 [K13414; EC 2.7.11.25]
- 136493687: LRR receptor-like serine/threonine-protein kinase FLS2 [K13420; EC 2.7.11.1]
- 136498301: LRR receptor-like serine/threonine-protein kinase FLS2 [K13420; EC 2.7.11.1]
- 136512127: probable WRKY transcription factor 26 isoform X1 [K13424]
- 136512877: WRKY transcription factor WRKY24-like [K13424]
- 136486880: respiratory burst oxidase homolog protein B-like [K13447; EC 1.6.3.-, 1.11.1.-]
- 136536880: respiratory burst oxidase homolog protein F-like [K13447; EC 1.6.3.-, 1.11.1.-]
- 136468959: pathogenesis-related protein PR-1 type-like [K13449]
- 136480344: pathogenesis-related protein PRB1-2-like [K13449]
- 136541396: pathogenesis-related protein PRB1-3-like [K13449]
- 136543702: pathogenesis-related protein PRB1-3-like [K13449]
- 136549347: pathogenesis-related protein 1-like [K13449]
- 136453454: abscisic acid receptor PYL6-like [K14496]
- 136476108: abscisic acid receptor PYL9-like [K14496]
- 136512684: abscisic acid receptor PYL5-like [K14496]
- 136540105: abscisic acid receptor PYL4-like [K14496]
- 136450071: probable protein phosphatase 2C 6 isoform X1 [K14497; EC 3.1.3.16]
- 136450241: probable protein phosphatase 2C 8 [K14497; EC 3.1.3.16]
- 136450246: probable protein phosphatase 2C 8 [K14497; EC 3.1.3.16]
- 136450727: probable protein phosphatase 2C 9 [K14497; EC 3.1.3.16]
- 136455031: protein phosphatase 2C 50-like [K14497; EC 3.1.3.16]
- 136456169: probable protein phosphatase 2C 6 [K14497; EC 3.1.3.16]
- 136456172: probable protein phosphatase 2C 6 [K14497; EC 3.1.3.16]
- 136456811: LOW QUALITY PROTEIN: probable protein phosphatase 2C 9 [K14497; EC 3.1.3.16]
- 136460144: probable protein phosphatase 2C 8 [K14497; EC 3.1.3.16]
- 136492942: probable protein phosphatase 2C 37 [K14497; EC 3.1.3.16]
- 136497035: probable protein phosphatase 2C 37 [K14497; EC 3.1.3.16]
- 136501503: probable protein phosphatase 2C 30 [K14497; EC 3.1.3.16]
- 136501907: probable protein phosphatase 2C 30 [K14497; EC 3.1.3.16]
- 136511535: probable protein phosphatase 2C 49 [K14497; EC 3.1.3.16]
- 136511957: protein phosphatase 2C 50-like [K14497; EC 3.1.3.16]
- 136512110: protein phosphatase 2C 51-like [K14497; EC 3.1.3.16]
- 136512706: probable protein phosphatase 2C 49 [K14497; EC 3.1.3.16]
- 136512982: protein phosphatase 2C 53-like [K14497; EC 3.1.3.16]
- 136513227: protein phosphatase 2C 51-like [K14497; EC 3.1.3.16]
- 136517163: protein phosphatase 2C 51-like isoform X1 [K14497; EC 3.1.3.16]
- 136518403: protein phosphatase 2C 50-like isoform X1 [K14497; EC 3.1.3.16]
- 136518430: protein phosphatase 2C 53-like [K14497; EC 3.1.3.16]
- 136518518: protein phosphatase 2C 51-like isoform X1 [K14497; EC 3.1.3.16]
- 136529252: probable protein phosphatase 2C 68 [K14497; EC 3.1.3.16]
- 136533799: probable protein phosphatase 2C 30 [K14497; EC 3.1.3.16]
- 136450816: serine/threonine-protein kinase SAPK4-like [K14498; EC 2.7.11.1]
- 136450842: serine/threonine-protein kinase SAPK4-like [K14498; EC 2.7.11.1]
- 136472561: serine/threonine-protein kinase SAPK8-like [K14498; EC 2.7.11.1]
- 136490580: serine/threonine-protein kinase SAPK7-like [K14498; EC 2.7.11.1]
- 136492848: serine/threonine-protein kinase SAPK5-like [K14498; EC 2.7.11.1]
- 136496130: uncharacterized protein [K14498; EC 2.7.11.1]
- 136498119: serine/threonine-protein kinase SAPK5 [K14498; EC 2.7.11.1]
- 136498662: serine/threonine-protein kinase SAPK7 [K14498; EC 2.7.11.1]
- 136502834: serine/threonine-protein kinase SAPK9-like [K14498; EC 2.7.11.1]
- 136510703: uncharacterized protein [K14498; EC 2.7.11.1]
- 136511128: serine/threonine-protein kinase SAPK10-like [K14498; EC 2.7.11.1]
- 136513529: serine/threonine-protein kinase SAPK4-like [K14498; EC 2.7.11.1]
- 136513917: serine/threonine-protein kinase SAPK4-like isoform X1 [K14498; EC 2.7.11.1]
- 136517354: serine/threonine-protein kinase SAPK8 isoform X1 [K14498; EC 2.7.11.1]
- 136517834: serine/threonine-protein kinase SAPK8-like [K14498; EC 2.7.11.1]
- 136518098: serine/threonine-protein kinase SAPK4-like [K14498; EC 2.7.11.1]
- 136522788: serine/threonine-protein kinase SAPK10 [K14498; EC 2.7.11.1]
- 136522828: serine/threonine-protein kinase SAPK10 [K14498; EC 2.7.11.1]
- 136527676: serine/threonine-protein kinase SAPK3-like [K14498; EC 2.7.11.1]
- 136530042: serine/threonine-protein kinase SAPK1 [K14498; EC 2.7.11.1]
- 136540241: serine/threonine-protein kinase SAPK3 [K14498; EC 2.7.11.1]
- 136542628: serine/threonine-protein kinase SAPK2 isoform X1 [K14498; EC 2.7.11.1]
- 136543990: serine/threonine-protein kinase SAPK1-like [K14498; EC 2.7.11.1]
- 136544166: serine/threonine-protein kinase SAPK1-like [K14498; EC 2.7.11.1]
- 136467938: ethylene receptor 3-like [K14509; EC 2.7.13.-]
- 136471451: ethylene receptor 4-like [K14509; EC 2.7.13.-]
- 136475213: ethylene receptor 3-like isoform X1 [K14509; EC 2.7.13.-]
- 136494416: ethylene receptor 2-like [K14509; EC 2.7.13.-]
- 136497229: ethylene receptor 2-like isoform X1 [K14509; EC 2.7.13.-]
- 136521354: probable ethylene response sensor 1 [K14509; EC 2.7.13.-]
- 136463453: serine/threonine-protein kinase CTR1-like isoform X1 [K14510; EC 2.7.11.1]
- 136477352: serine/threonine-protein kinase CTR1-like [K14510; EC 2.7.11.1]
- 136534504: serine/threonine-protein kinase CTR1-like [K14510; EC 2.7.11.1]
- 136525322: mitogen-activated protein kinase 1 [K14512; EC 2.7.11.24]
- 136466806: EIN3-binding F-box protein 1-like [K14515]
- 136526888: EIN3-binding F-box protein 1-like [K14515]
- 136533732: EIN3-binding F-box protein 2-like [K14515]
- 136550045: EIN3-binding F-box protein 2-like [K14515]
- 136552173: EIN3-binding F-box protein 2-like [K14515]
- 136488909: ethylene-responsive transcription factor 15-like [K14516]
- 136545899: ethylene-response factor C3-like [K14516]
- 136466792: copper-transporting ATPase HMA4 [K17686; EC 7.2.2.8]
- 136466796: copper-transporting ATPase HMA4-like [K17686; EC 7.2.2.8]
- 136475811: cation-transporting ATPase HMA5-like [K17686; EC 7.2.2.8]
- 136475974: copper-transporting ATPase HMA4-like [K17686; EC 7.2.2.8]
- 136493383: LOW QUALITY PROTEIN: copper-transporting ATPase HMA5-like [K17686; EC 7.2.2.8]
- 136497992: copper-transporting ATPase HMA5 [K17686; EC 7.2.2.8]
- 136500818: copper-transporting ATPase PAA1, chloroplastic-like isoform X1 [K17686; EC 7.2.2.8]
- 136500841: copper-transporting ATPase PAA1, chloroplastic-like [K17686; EC 7.2.2.8]
- 136521988: cation-transporting ATPase HMA5-like isoform X1 [K17686; EC 7.2.2.8]
- 136527499: cation-transporting ATPase HMA5 isoform X1 [K17686; EC 7.2.2.8]
- 136535620: copper-transporting ATPase PAA2, chloroplastic-like [K17686; EC 7.2.2.8]
- 136551738: copper-transporting ATPase PAA2, chloroplastic-like [K17686; EC 7.2.2.8]
- 136466673: mitogen-activated protein kinase 3 [K20535; EC 2.7.11.24]
- 136520184: mitogen-activated protein kinase 4-like [K20535; EC 2.7.11.24]
- 136529970: mitogen-activated protein kinase 4 [K20535; EC 2.7.11.24]
- 136533231: mitogen-activated protein kinase 5 [K20536; EC 2.7.11.24]
- 136535893: mitogen-activated protein kinase 5-like [K20536; EC 2.7.11.24]
- 136493420: chitinase 8-like [K20547; EC 3.2.1.14]
- 136493431: chitinase 8-like [K20547; EC 3.2.1.14]
- 136517217: chitinase 2-like [K20547; EC 3.2.1.14]
- 136520722: chitinase 1-like [K20547; EC 3.2.1.14]
- 136522674: chitinase 1-like [K20547; EC 3.2.1.14]
- 136522675: chitinase 1-like [K20547; EC 3.2.1.14]
- 136522676: basic endochitinase A-like [K20547; EC 3.2.1.14]
- 136523148: chitinase 1-like [K20547; EC 3.2.1.14]
- 136523149: chitinase 1-like [K20547; EC 3.2.1.14]
- 136529072: chitinase 3-like [K20547; EC 3.2.1.14]
- 136479048: 5'-3' exoribonuclease 4 isoform X1 [K20553; EC 3.1.13.-]
- 136486204: 5'-3' exoribonuclease 4-like isoform X1 [K20553; EC 3.1.13.-]
- 136524867: transcription factor SPEECHLESS-like [K20558]
- 136476446: mitogen-activated protein kinase 2 [K20600; EC 2.7.11.24]
- 136476473: mitogen-activated protein kinase 2 [K20600; EC 2.7.11.24]
- 136520529: mitogen-activated protein kinase kinase SIPKK-like [K20603; EC 2.7.12.2]
- 136520590: mitogen-activated protein kinase kinase SIPKK-like [K20603; EC 2.7.12.2]
- 136527372: mitogen-activated protein kinase kinase SIPKK-like isoform X1 [K20603; EC 2.7.12.2]
- 136527530: mitogen-activated protein kinase kinase SIPKK-like isoform X1 [K20603; EC 2.7.12.2]
- 136474653: mitogen-activated protein kinase kinase 9-like [K20604; EC 2.7.12.2]
- 136474673: mitogen-activated protein kinase kinase 9-like [K20604; EC 2.7.12.2]
- 136475458: mitogen-activated protein kinase kinase 9-like [K20604; EC 2.7.12.2]
- 136475472: mitogen-activated protein kinase kinase 9-like [K20604; EC 2.7.12.2]
- 136503598: mitogen-activated protein kinase kinase 9-like [K20604; EC 2.7.12.2]
- 136503828: mitogen-activated protein kinase kinase 9-like [K20604; EC 2.7.12.2]
- 136538188: mitogen-activated protein kinase kinase 9-like [K20604; EC 2.7.12.2]
- 136538189: mitogen-activated protein kinase kinase 9-like [K20604; EC 2.7.12.2]
- 136538191: mitogen-activated protein kinase kinase 9-like [K20604; EC 2.7.12.2]
- 136540370: mitogen-activated protein kinase kinase 9-like [K20604; EC 2.7.12.2]
- 136473330: mitogen-activated protein kinase kinase kinase NPK1-like [K20606; EC 2.7.11.25]
- 136473390: mitogen-activated protein kinase kinase kinase NPK1-like [K20606; EC 2.7.11.25]
- 136546161: mitogen-activated protein kinase kinase kinase NPK1-like [K20606; EC 2.7.11.25]
- 136551732: mitogen-activated protein kinase kinase kinase 3-like [K20606; EC 2.7.11.25]
- 136477259: mitogen-activated protein kinase kinase 3 isoform X1 [K20607; EC 2.7.12.2]
- 136526375: mitogen-activated protein kinase kinase 3-like [K20607; EC 2.7.12.2]
- 136526677: mitogen-activated protein kinase kinase 3-like [K20607; EC 2.7.12.2]
- 136462288: serine/threonine-protein kinase OXI1-like [K20714; EC 2.7.11.1]
- 136463745: serine/threonine-protein kinase OXI1-like [K20714; EC 2.7.11.1]
- 136474168: serine/threonine-protein kinase OXI1-like [K20714; EC 2.7.11.1]
- 136474179: serine/threonine-protein kinase OXI1-like [K20714; EC 2.7.11.1]
- 136493171: serine/threonine-protein kinase OXI1-like [K20714; EC 2.7.11.1]
- 136496827: serine/threonine-protein kinase OXI1-like [K20714; EC 2.7.11.1]
- 136450330: mitogen-activated protein kinase kinase kinase 18-like [K20716]
- 136455008: mitogen-activated protein kinase kinase kinase 18-like [K20716]
- 136460903: mitogen-activated protein kinase kinase kinase 17-like [K20716]
- 136512930: mitogen-activated protein kinase kinase kinase 18-like [K20716]
- 136516097: mitogen-activated protein kinase kinase kinase 18-like [K20716]
- 136467458: mitogen-activated protein kinase kinase kinase YODA-like [K20717; EC 2.7.11.25]
- 136477899: mitogen-activated protein kinase kinase kinase YODA-like [K20717; EC 2.7.11.25]
- 136491180: mitogen-activated protein kinase kinase kinase YODA-like [K20717; EC 2.7.11.25]
- 136464628: LRR receptor-like serine/threonine-protein kinase ER2 isoform X1 [K20718; EC 2.7.11.1]
- 136475006: LRR receptor-like serine/threonine-protein kinase ER2 isoform X1 [K20718; EC 2.7.11.1]
- 136475016: LRR receptor-like serine/threonine-protein kinase ER2 isoform X1 [K20718; EC 2.7.11.1]
- 136520187: LRR receptor-like serine/threonine-protein kinase SIK1 [K20718; EC 2.7.11.1]
- 136520366: LRR receptor-like serine/threonine-protein kinase ER1 isoform X1 [K20718; EC 2.7.11.1]
- 136520836: LRR receptor-like serine/threonine-protein kinase ER1 [K20718; EC 2.7.11.1]
- 136527262: LRR receptor-like serine/threonine-protein kinase ER1 [K20718; EC 2.7.11.1]
- 136527303: LRR receptor-like serine/threonine-protein kinase ER1 [K20718; EC 2.7.11.1]
- 136527402: LRR receptor-like serine/threonine-protein kinase SIK1 [K20718; EC 2.7.11.1]
- 136533481: LRR receptor-like serine/threonine-protein kinase SIK1 [K20718; EC 2.7.11.1]
- 136537810: protein RTE1-HOMOLOG-like [K20726]
- 136496547: uncharacterized protein [K20729]
- 136493512: 1-aminocyclopropane-1-carboxylate synthase 2-like isoform X1 [K20772; EC 4.4.1.14]

This pathway is MAPK signaling pathway - plant - Miscanthus floridulus.
KEGG pathway mflo04016
Class: Environmental Information Processing > Signal transduction

Mitogen-activated protein kinase (MAPK) cascades, the evolutionarily conserved signaling modules in all eukaryotes, serve in transducing extracellular signals to the nucleus or cytoplasm for appropriate cellular responses, including cell division, differentiation, programmed cell death, and adaption to various stresses. In plant, several cascades are triggered by different biotic and abiotic stress stimuli such as pathogen infection, wounding, low temperature, drought, osmotic shock, high salinity, and reactive oxygen species. MAPK pathways also play pivotal roles in processes such as hormonal and developmental signaling. Multiple functional pathways initiated from distinct receptors often share the same kinase components while maintaining their signaling specificity. In contrast to those of animals and fungi, all the plant MAPK genes that have been reported belong to extracellular signal-regulated kinase (ERK) subfamily.
